Propanoate metabolism - Beijerinckiaceae bacterium RH AL1
KEGG pathway bbar00640
Organism: Beijerinckiaceae bacterium RH AL1 (Prokaryotes > Bacteria > Alphaproteobacteria > unclassified Beijerinckiaceae)
The steps and any description are KEGG's general ones. This genome's genes are matched to them by orthology.
Class: Metabolism > Carbohydrate metabolism

Propanoyl-CoA metabolism, propanoyl-CoA => succinyl-CoA (module M00741, partly present)
1) Propanoyl-CoA => (S)-Methylmalonyl-CoA. ATP + Propanoyl-CoA + HCO3- <=> ADP + Orthophosphate + (S)-Methylmalonyl-CoA (R01859, EC 6.4.1.3). Catalysed by propionyl-CoA carboxylase beta subunit: pccB (RHAL1_01445).
2) (S)-Methylmalonyl-CoA <=> (R)-Methylmalonyl-CoA. (R)-Methylmalonyl-CoA <=> (S)-Methylmalonyl-CoA (R02765, EC 5.1.99.1). Catalysed by methylmalonyl-CoA/ethylmalonyl-CoA epimerase: mce (RHAL1_01698).
3) (R)-Methylmalonyl-CoA <=> Succinyl-CoA (R00833, EC 5.4.99.2). Catalysed by methylmalonyl-CoA mutase: yliK (RHAL1_01821), mutA (RHAL1_01822).

Further reactions
- 3-Oxopropanoate => Acetyl-CoA. 3-Oxopropanoate + CoA + NAD+ <=> Acetyl-CoA + CO2 + NADH + H+ (R00705, EC 1.2.1.18, 1.2.1.27). Catalysed by malonate-semialdehyde dehydrogenase (acetylating) / methylmalonate-semialdehyde dehydrogenase: bauC (RHAL1_01474).
- 3-Oxopropanoate => Acetyl-CoA. 3-Oxopropanoate + CoA + NADP+ <=> Acetyl-CoA + CO2 + NADPH + H+ (R00706, EC 1.2.1.18). Catalysed by malonate-semialdehyde dehydrogenase (acetylating) / methylmalonate-semialdehyde dehydrogenase: bauC.
- (Z)-But-2-ene-1,2,3-tricarboxylate <=> (2S,3R)-3-Hydroxybutane-1,2,3-tricarboxylate. (2S,3R)-3-Hydroxybutane-1,2,3-tricarboxylate <=> (Z)-But-2-ene-1,2,3-tricarboxylate + H2O (R04425, EC 4.2.1.99). Catalysed by aconitate hydratase A / 2-methylisocitrate dehydratase: acnA (RHAL1_03415).
- (2S,3R)-3-Hydroxybutane-1,2,3-tricarboxylate <=> Succinate. (2S,3R)-3-Hydroxybutane-1,2,3-tricarboxylate <=> Pyruvate + Succinate (R00409, EC 4.1.3.30). Catalysed by isocitrate/methylisocitrate lyase: RHAL1_02799.
- Propanoyl-CoA <=> Propionyladenylate. Propionyladenylate + CoA <=> AMP + Propanoyl-CoA (R00926, EC 6.2.1.1, 6.2.1.17). Catalysed by acetyl-CoA synthetase: acs (RHAL1_00114); propionyl-CoA synthetase: RHAL1_03636.
- Propionyladenylate <=> Propanoate. ATP + Propanoate <=> Diphosphate + Propionyladenylate (R01354, EC 6.2.1.1, 6.2.1.17). Catalysed by acetyl-CoA synthetase: acs; propionyl-CoA synthetase: RHAL1_03636.
- Enzyme N6-(dihydrolipoyl)lysine => Enzyme N6-(lipoyl)lysine. Enzyme N6-(dihydrolipoyl)lysine + NAD+ <=> Enzyme N6-(lipoyl)lysine + NADH + H+ (R07618, EC 1.8.1.4). Catalysed by dihydrolipoyl dehydrogenase: lpd (RHAL1_00181), lpdA (RHAL1_02012).
- Propenoyl-CoA => Propanoyl-CoA. Propanoyl-CoA + NADP+ <=> Propenoyl-CoA + NADPH + H+ (R00919, EC 1.3.1.-). Catalysed by acrylyl-CoA reductase (NADPH): yhdH (RHAL1_00643).
- 3-Oxopropanoate <=> beta-Alanine. L-Alanine + 3-Oxopropanoate <=> Pyruvate + beta-Alanine (R00907, EC 2.6.1.18). Catalysed by beta-alanine--pyruvate transaminase: RHAL1_02890.
- Acetyl-CoA => Malonyl-CoA. ATP + Acetyl-CoA + HCO3- <=> ADP + Orthophosphate + Malonyl-CoA (R00742, EC 6.4.1.2). Catalysed by acetyl-CoA carboxylase, biotin carboxylase subunit: accC (RHAL1_02004); acetyl-CoA carboxylase carboxyl transferase subunit alpha: accA (RHAL1_00686); acetyl-CoA carboxylase carboxyl transferase subunit beta: accD (RHAL1_01251); acetyl-CoA carboxylase biotin carboxyl carrier protein: accB (RHAL1_02003).
- Malonyl-CoA => Acetyl-CoA. Malonyl-CoA <=> Acetyl-CoA + CO2 (R00233, EC 4.1.1.9). Catalysed by malonyl-CoA decarboxylase: RHAL1_01377.
- (S)-Methylmalonate semialdehyde => Propanoyl-CoA. (S)-Methylmalonate semialdehyde + CoA + NAD+ <=> Propanoyl-CoA + CO2 + NADH + H+ (R00935, EC 1.2.1.27). Catalysed by malonate-semialdehyde dehydrogenase (acetylating) / methylmalonate-semialdehyde dehydrogenase: bauC.
- Succinate <=> Succinyl-CoA. ATP + Succinate + CoA <=> ADP + Orthophosphate + Succinyl-CoA (R00405, EC 6.2.1.5). Catalysed by succinyl-CoA synthetase alpha subunit: sucD_1 (RHAL1_00177); succinyl-CoA synthetase beta subunit: sucC_1 (RHAL1_02359).
